glycerol degradation to butanol in Chlorella ohadii
Subsystem of Chlorella Ohadii GEM (fayazsoleymani/c_ohadii_GEM), a genome-scale metabolic model of Chlorella ohadii. It holds 7 reactions and 12 genes.
The model file names no subsystems; reactions are grouped by the subsystem or pathway that their identifiers have in BiGG, VMH, KEGG or MetaCyc, so a group may be only a fragment of its pathway.

1. deoxyadenosine deaminase (ADDALT-RXN), EC 3.5.4.4
   H2O [cytoplasm] + H+ [cytoplasm] + 2'-deoxyadenosine [cytoplasm] + 5.45536e-05 prot_KAI7840714.1 [0] => ammonium [cytoplasm] + 2'-deoxyinosine [cytoplasm]
   Genes: KAI7843495.1

2. UDP reductase (UDPREDUCT-RXN), EC 1.17.4.1
   Red-Thioredoxin + UDP => dUDP + Ox-Thioredoxin + H2O  (cytoplasm)
   Genes: KAI7841796.1 or KAI7846233.1 or KAI7846232.1 or KAI7836306.1

3. glycerol-3-phosphate dehydrogenase_mitochondrion (GLYC3PDEHYDROGBIOSYN-RXN), EC 1.1.1.94
   H+ + NADH-P-OR-NOP + glycerone phosphate => NAD-P-OR-NOP + sn-glycerol 3-phosphate  (mitochondrion)
   Genes: KAI7838019.1 or KAI7837256.1

4. alpha-glucosidase_endoplasmicReticulum (RXN-15910), EC 3.2.1.20
   H2O + MALTOSE => 2 Glucopyranose  (endoplasmicReticulum)
   Genes: KAI7835549.1 or KAI7837976.1 or KAI7842556.1

5. triosephosphate isomerase;D-glyceraldehyde-3-phosphate aldose-ketose-isomerase;triose phosphate isomerase;triose-phosphate isomerase_cytoplasm (dRXN_TRIOSEPISOMERIZATION-RXN_CYTOPLASM)
   D-glyceraldehyde 3-phosphate => glycerone phosphate  (cytoplasm)
   Genes: KAI7844482.1 or KAI7844483.1

6. tRXN_HISTIDINOL_ch_mi
   histidinol [chloroplast] => histidinol [mitochondrion]

7. tRXN_Pi_ex_mi
   phosphate [extracellular] => phosphate [mitochondrion]

Genes: KAI7843495.1, KAI7841796.1, KAI7846233.1, KAI7846232.1, KAI7836306.1, KAI7838019.1, KAI7837256.1, KAI7835549.1, KAI7837976.1, KAI7842556.1, KAI7844482.1, KAI7844483.1